Galactose metabolism - Corynebacterium maris
KEGG pathway cmd00052
Organism: Corynebacterium maris (Prokaryotes > Bacteria > Actinomycetota > Corynebacterium)
Derived from the reference map by orthology, which does not show that the pathway is active here.
Class: Metabolism > Carbohydrate metabolism

[UDP-Galf biosynthesis, UDP-Glc => UDP-Galf (module M01004, complete in this genome)]
1. UDP-glucose <=> UDP-alpha-D-galactose (R00291, EC 5.1.3.2). Catalysed by UDP-glucose 4-epimerase: B841_01755, B841_05160, B841_07620.
2. UDP-alpha-D-galactose <=> UDP-alpha-D-galactofuranose (R00505, EC 5.4.99.9). Catalysed by UDP-galactopyranose mutase: B841_12015.

[Further reactions]
  alpha-D-Galactose => alpha-D-Galactose 1-phosphate. ATP + alpha-D-Galactose <=> ADP + alpha-D-Galactose 1-phosphate (R01092, EC 2.7.1.6). Catalysed by galactokinase: B841_09110.
  D-Tagatose 6-phosphate <=> D-Tagatose 1,6-bisphosphate. D-Tagatose 6-phosphate + ATP <=> D-Tagatose 1,6-bisphosphate + ADP (R03236, EC 2.7.1.11). Catalysed by ATP-dependent phosphofructokinase / diphosphate-dependent phosphofructokinase: B841_05960.
  alpha-D-Glucose <=> alpha-D-Glucose 6-phosphate. ATP + alpha-D-Glucose <=> ADP + alpha-D-Glucose 6-phosphate (R01786, EC 2.7.1.2). Catalysed by glucokinase: B841_08895.
  Sucrose => D-Glucose + D-Fructose. Sucrose + H2O <=> D-Fructose + D-Glucose (R00801, EC 3.2.1.26). Catalysed by beta-fructofuranosidase: B841_05300.
  Raffinose => Melibiose. Raffinose + H2O <=> Melibiose + D-Fructose (R02410, EC 3.2.1.26). Catalysed by beta-fructofuranosidase: B841_05300.
  Stachyose => D-Gal alpha 1->6D-Gal alpha 1->6D-Glucose. Stachyose + H2O <=> D-Gal alpha 1->6D-Gal alpha 1->6D-Glucose + D-Fructose (R03635, EC 3.2.1.26). Catalysed by beta-fructofuranosidase: B841_05300.
  D-Glucose 1-phosphate <=> UDP-glucose. UTP + D-Glucose 1-phosphate <=> Diphosphate + UDP-glucose (R00289, EC 2.7.7.9). Catalysed by UTP--glucose-1-phosphate uridylyltransferase: B841_04090, B841_09370.
  D-Glucose 1-phosphate <=> alpha-D-Glucose 6-phosphate (R00959, EC 5.4.2.2). Catalysed by phosphoglucomutase: B841_10765.

[Modules complete in this genome]
  UDP-Galf biosynthesis, UDP-Glc => UDP-Galf (M01004)
